MapMan bin: Cell wall organisation > cell wall proteins > hydroxyproline-rich glycoprotein activities > arabinogalactan-protein activities
Species: Citrus clementina
Database: MapMan bin assignment (PLAZA 5.0)
Identifier: 21.4.1.1
Parent bin: Cell wall organisation > cell wall proteins > hydroxyproline-rich glycoprotein activities
Child terms with annotated genes: Cell wall organisation > cell wall proteins > hydroxyproline-rich glycoprotein activities > arabinogalactan-protein activities > classical arabinogalactan protein (6); Cell wall organisation > cell wall proteins > hydroxyproline-rich glycoprotein activities > arabinogalactan-protein activities > lysine-rich arabinogalactan protein (1); Cell wall organisation > cell wall proteins > hydroxyproline-rich glycoprotein activities > arabinogalactan-protein activities > Fasciclin-type arabinogalactan protein (FLA) (17); Cell wall organisation > cell wall proteins > hydroxyproline-rich glycoprotein activities > arabinogalactan-protein activities > Xylogen-type arabinogalactan protein (XYP/XYLP) (9); Cell wall organisation > cell wall proteins > hydroxyproline-rich glycoprotein activities > arabinogalactan-protein activities > arabinogalactan protein glycosylation (6)

Cell wall organisation > cell wall proteins > hydroxyproline-rich glycoprotein activities > arabinogalactan-protein activities > classical arabinogalactan protein (6):
- LOC18034373 (alpha carbonic anhydrase 8)
- LOC18035100 (classical arabinogalactan protein 1)
- LOC18037606 (classical arabinogalactan protein 2)
- LOC18042280 (classical arabinogalactan protein 10)
- LOC18048167 (classical arabinogalactan protein 26)
- LOC18048482 (fasciclin-like arabinogalactan protein 10)

Cell wall organisation > cell wall proteins > hydroxyproline-rich glycoprotein activities > arabinogalactan-protein activities > lysine-rich arabinogalactan protein (1):
LOC18035955

Cell wall organisation > cell wall proteins > hydroxyproline-rich glycoprotein activities > arabinogalactan-protein activities > Fasciclin-type arabinogalactan protein (FLA) (17):
- LOC18055141 (fasciclin-like arabinogalactan protein 1)
- LOC18034378 (fasciclin-like arabinogalactan protein 12)
- LOC18052201 (fasciclin-like arabinogalactan protein 2)
- LOC18034658 (fasciclin-like arabinogalactan protein 4)
- LOC18039553 (fasciclin-like arabinogalactan protein 17)
- LOC18048482 (fasciclin-like arabinogalactan protein 10)
- LOC18034299 (fasciclin-like arabinogalactan protein 12)
- LOC18053450 (putative fasciclin-like arabinogalactan protein 20)
- LOC18038054 (fasciclin-like arabinogalactan protein 11)
- LOC18051365 (fasciclin-like arabinogalactan protein 7)
- LOC18053093 (fasciclin-like arabinogalactan protein 21)
- LOC18051847 (fasciclin-like arabinogalactan protein 13)
- LOC18033702 (fasciclin-like arabinogalactan protein 12)
- LOC18051919 (fasciclin-like arabinogalactan protein 17)
- Ciclev10030024m.g
- LOC18053568 (putative fasciclin-like arabinogalactan protein 20)
- LOC18053941 (fasciclin-like arabinogalactan protein 3)

Cell wall organisation > cell wall proteins > hydroxyproline-rich glycoprotein activities > arabinogalactan-protein activities > Xylogen-type arabinogalactan protein (XYP/XYLP) (9):
Ciclev10021499m.g LOC18051486 LOC18034837 LOC18045278 LOC18047174 LOC18055648 LOC18052450 LOC18032588 LOC18031879

Cell wall organisation > cell wall proteins > hydroxyproline-rich glycoprotein activities > arabinogalactan-protein activities > arabinogalactan protein glycosylation (6):
- LOC18054466 (hydroxyproline O-galactosyltransferase HPGT3)
- LOC18043940 (hydroxyproline O-galactosyltransferase GALT4)
- LOC18032724 (hydroxyproline O-galactosyltransferase HPGT1)
- LOC18050144 (hydroxyproline O-galactosyltransferase GALT6)
- LOC18052306 (hydroxyproline O-galactosyltransferase GALT2)
- LOC18031677 (hydroxyproline O-galactosyltransferase GALT3)
